# Slc18a1
Organism: Mus musculus (translated from human by orthology)
Evidence: text mining, prediction, high-throughput screens or automatic expansion of pathway diagrams; not curated as such by hand
Identifier: Q8R090
Protein name: Chromaffin granule amine transporter

Text-mined or predicted regulation:
1. Transcription factors without a cited paper, each regulates transcription of Slc18a1: Cebpa, Ctcf, Fos, Gata2, Gata3, Hnf4a, Spi1, Stat1, Tfap2c [PAZAR, DoRothEA confidence D]